110505.10 (emmamglass/ProbioticsAndWomensHealth): Vitamin B6 metabolism
Organism: Mycobacterium heckeshornense
9 reactions and 6 genes.
The model file names no subsystems; reactions are grouped by the subsystem or pathway that their identifiers have in BiGG, VMH, KEGG or MetaCyc, so a group may be only a fragment of its pathway.
Identifiers like rru:Rru_A1059 are KEGG genes, often of other species, which seem to stand in for this genome's matching genes.

1. PYRIDOXINE-4-DEHYDROGENASE-RXN, EC 1.1.1.65
   Pyridoxol + NADP ⇌ Pyridoxal + NADPH + H+  (cytosol)
   Genes: rru:Rru_A1059 or mxe:MYXE_30120

2. NAD-dependent threonine 4-phosphate dehydrogenase, EC 1.1.1.262
   4-(Phosphonooxy)-threonine + NAD ⇌ 2-Amino-3-oxo-4-phosphonooxybutyrate + NADH + H+  (cytosol)
   Genes: rhj:HZY79_12550

3. rxn05116
   H+ + 2-Amino-3-oxo-4-phosphonooxybutyrate → 3-Amino-2-oxopropyl phosphate + CO2  (cytosol)
   Genes: rhj:HZY79_12550

4. 1.4.3.5 (Plastidal)
   Pyridoxine phosphate + O2 → Pyridoxal phosphate + H2O2  (cytosol)
   Genes: mxe:MYXE_11910

5. 1.4.3.5 (Plastidal)
   Pyridoxamine phosphate + H2O + O2 → NH3 + Pyridoxal phosphate + H2O2  (cytosol)
   Genes: mxe:MYXE_11910

6. Pyridoxine:oxygen oxidoreductase (deaminating), EC 1.1.3.12, 1.4.3.5
   O2 + Pyridoxol → H2O2 + Pyridoxal  (cytosol)
   Genes: mxe:MYXE_11910

7. Pyridoxamine:oxygen oxidoreductase (deaminating), EC 1.4.3.5
   PM + H2O + O2 → NH3 + H2O2 + Pyridoxal  (cytosol)
   Genes: mxe:MYXE_11910

8. O-Phospho-4-hydroxy-L-threonine:2-oxoglutarate aminotransferase, EC 2.6.1.52
   4-(Phosphonooxy)-threonine + 2-Oxoglutarate ⇌ 2-Oxo-3-hydroxy-4-phosphobutanoate + L-Glutamate  (cytosol)
   Genes: mxe:MYXE_11860

9. O-Phospho-4-hydroxy-L-threonine phospho-lyase (adding water), EC 4.2.3.1
   H2O + 4-(Phosphonooxy)-threonine → 4-Hydroxy-L-threonine + Phosphate  (cytosol)
   Genes: mxe:MYXE_16200

Genes: rru:Rru_A1059, mxe:MYXE_30120, rhj:HZY79_12550, mxe:MYXE_11910, mxe:MYXE_11860, mxe:MYXE_16200